EMBL GEMs Nocardiopsis flavescens CGMCC 4 5723: Membrane Lipid Metabolism
Organism: Nocardiopsis flavescens CGMCC 4 5723
51 reactions and 23 genes.
The model file names no subsystems; reactions are grouped by the subsystem or pathway that their identifiers have in BiGG, VMH, KEGG or MetaCyc, so a group may be only a fragment of its pathway.

reaction | equation | compartment | EC | gene rule | PMID
Acyl-CoA dehydrogenase (butanoyl-CoA) | Butanoyl-CoA + FAD <=> Crotonoyl-CoA + FADH2 | cytosol | 1.3.99.3 | WP_073377497.1 or WP_073380616.1 or WP_073380787.1 or WP_073380852.1 or WP_073383611.1 | -
3-hydroxyacyl-CoA dehydratase (3-hydroxybutanoyl-CoA) | (S)-3-Hydroxybutanoyl-CoA <=> Crotonoyl-CoA + H2O | cytosol | 4.2.1.55 | WP_073379877.1 or WP_073379980.1 or WP_073380998.1 or WP_073381034.1 | -
Acyl-CoA dehydrogenase (hexanoyl-CoA) | FAD + Hexanoyl-CoA (n-C6:0CoA) <=> FADH2 + Trans-Hex-2-enoyl-CoA | cytosol | 1.3.99.3 | WP_073377497.1 or WP_073380616.1 or WP_073380787.1 or WP_073380852.1 or WP_073383611.1 | -
3-hydroxyacyl-CoA dehydratase (3-hydroxyhexanoyl-CoA) | (S)-3-Hydroxyhexanoyl-CoA <=> H2O + Trans-Hex-2-enoyl-CoA | cytosol | 4.2.1.74 | WP_073379877.1 or WP_073379980.1 or WP_073380998.1 or WP_073381034.1 | -
Acyl-CoA dehydrogenase (octanoyl-CoA) | FAD + Octanoyl-CoA (n-C8:0CoA) <=> FADH2 + Trans-Oct-2-enoyl-CoA | cytosol | 1.3.99.3 | WP_073380616.1 or WP_073380787.1 or WP_073380852.1 or WP_073383611.1 | -
3-hydroxyacyl-CoA dehydratase (3-hydroxyoctanoyl-CoA) | (S)-3-Hydroxyoctanoyl-CoA <=> H2O + Trans-Oct-2-enoyl-CoA | cytosol | 4.2.1.74 | WP_073379877.1 or WP_073379980.1 or WP_073380998.1 or WP_073381034.1 | -
Acyl-CoA dehydrogenase (dodecanoyl-CoA) | Dodecanoyl-CoA (n-C12:0CoA) + FAD => Trans-Dodec-2-enoyl-CoA + FADH2 | cytosol | 1.3.99.3 | WP_073380616.1 or WP_073380787.1 or WP_073380852.1 or WP_073383611.1 | -
3-hydroxyacyl-CoA dehydratase (3-hydroxydodecanoyl-CoA) | (S)-3-Hydroxydodecanoyl-CoA <=> Trans-Dodec-2-enoyl-CoA + H2O | cytosol | 4.2.1.74 | WP_073379877.1 or WP_073379980.1 or WP_073380998.1 or WP_073381034.1 | -
Acyl-CoA dehydrogenase (tetradecanoyl-CoA) | FAD + Tetradecanoyl-CoA (n-C14:0CoA) <=> FADH2 + Trans-Tetradec-2-enoyl-CoA | cytosol | 1.3.99.3 | WP_073380616.1 or WP_073380787.1 or WP_073380852.1 or WP_073383611.1 | -
3-cis-2-trans-enoyl-CoA isomerase | Tetradecenoyl-CoA (n-C14:1CoA) <=> Trans-Tetradec-2-enoyl-CoA | cytosol | 5.3.3.8 | WP_073379877.1 or WP_073379980.1 or WP_073380998.1 or WP_073381034.1 | -
3-hydroxyacyl-CoA dehydratase (3-hydroxytetradecanoyl-CoA) | (S)-3-Hydroxytetradecanoyl-CoA <=> H2O + Trans-Tetradec-2-enoyl-CoA | cytosol | 4.2.1.74 | WP_073379877.1 or WP_073379980.1 or WP_073380998.1 or WP_073381034.1 | -
Acyl-CoA dehydrogenase (octadecanoyl-CoA) | FAD + Stearoyl-CoA (n-C18:0CoA) <=> FADH2 + Trans-Octadec-2-enoyl-CoA | cytosol | - | WP_073380616.1 or WP_073380787.1 or WP_073380852.1 or WP_073383611.1 | -
3-cis-2-trans-enoyl-CoA isomerase | Octadecenoyl-CoA (n-C18:1CoA) <=> Trans-Octadec-2-enoyl-CoA | cytosol | 5.3.3.8 | WP_073379877.1 or WP_073379980.1 or WP_073380998.1 or WP_073381034.1 | -
3-hydroxyacyl-CoA dehydratase (3-hydroxyoctadecanoyl-CoA) | (S)-3-Hydroxyoctadecanoyl-CoA <=> H2O + Trans-Octadec-2-enoyl-CoA | cytosol | 4.2.1.134 | WP_073379877.1 or WP_073379980.1 or WP_073380998.1 or WP_073381034.1 | -
3-cis-2-trans-enoyl-CoA isomerase | Hexadecenoyl-CoA (n-C16:1CoA) <=> Trans-Hexadec-2-enoyl-CoA | cytosol | 5.3.3.8 | WP_073379877.1 or WP_073379980.1 or WP_073380998.1 or WP_073381034.1 | -
Acyl-CoA dehydrogenase (hexadecanoyl-CoA) | FAD + Palmitoyl-CoA (n-C16:0CoA) <=> FADH2 + Trans-Hexadec-2-enoyl-CoA | cytosol | 1.3.99.3 | WP_073380616.1 or WP_073380787.1 or WP_073380852.1 or WP_073383611.1 | -
3-hydroxyacyl-CoA dehydratase (3-hydroxyhexadecanoyl-CoA) | (S)-3-Hydroxyhexadecanoyl-CoA <=> H2O + Trans-Hexadec-2-enoyl-CoA | cytosol | 4.2.1.74 | WP_073379877.1 or WP_073379980.1 or WP_073380998.1 or WP_073381034.1 | -
Acetyl-CoA C-acetyltransferase | 2 Acetyl-CoA <=> Acetoacetyl-CoA + CoA | cytosol | 2.3.1.9 | WP_073377204.1 or WP_073379667.1 or WP_073383299.1 or WP_073384395.1 | -
3-hydroxyacyl-CoA dehydrogenase (acetoacetyl-CoA) | Acetoacetyl-CoA + H+ + NADH <=> (S)-3-Hydroxybutanoyl-CoA + NAD+ | cytosol | 1.1.1.35 | WP_073379677.1 or WP_073379979.1 or WP_073380998.1 | -
3-hydroxyacyl-CoA dehydrogenase (acetoacetyl-CoA) | (S)-3-Hydroxybutanoyl-CoA + NAD+ => Acetoacetyl-CoA + H+ + NADH | cytosol | 1.1.1.35 | WP_073380998.1 or WP_073382381.1 | -
3-ketoacyl-CoA thiolase | Acetoacetyl-CoA + CoA => 2 Acetyl-CoA | cytosol | 2.3.1.9 | WP_073383299.1 | -
Acetyl-CoA C-acyltransferase (butanoyl-CoA) (r) | Acetyl-CoA + Butanoyl-CoA <=> 3-Oxohexanoyl-CoA + CoA | cytosol | 2.3.1.9 | WP_073377204.1 or WP_073383299.1 | -
3-hydroxyacyl-CoA dehydrogenase (3-oxohexanoyl-CoA) | 3-Oxohexanoyl-CoA + H+ + NADH <=> (S)-3-Hydroxyhexanoyl-CoA + NAD+ | cytosol | 1.1.1.35 | WP_073379677.1 or WP_073379979.1 or WP_073380998.1 | -
3-hydroxyacyl-CoA dehydrogenase (3-oxohexanoyl-CoA) | (S)-3-Hydroxyhexanoyl-CoA + NAD+ => 3-Oxohexanoyl-CoA + H+ + NADH | cytosol | 1.1.1.35 | WP_073380998.1 or WP_073382381.1 | -
Acetyl-CoA C-acyltransferase (hexanoyl-CoA) (r) | Acetyl-CoA + Hexanoyl-CoA (n-C6:0CoA) <=> 3-Oxooctanoyl-CoA + CoA | cytosol | 2.3.1.9 | WP_073377204.1 or WP_073383299.1 | -
3-hydroxyacyl-CoA dehydrogenase (3-oxooctanoyl-CoA) | 3-Oxooctanoyl-CoA + H+ + NADH <=> (S)-3-Hydroxyoctanoyl-CoA + NAD+ | cytosol | 1.1.1.35 | WP_073379677.1 or WP_073379979.1 or WP_073380998.1 | -
3-hydroxyacyl-CoA dehydrogenase (3-oxooctanoyl-CoA) | (S)-3-Hydroxyoctanoyl-CoA + NAD+ => 3-Oxooctanoyl-CoA + H+ + NADH | cytosol | 1.1.1.35 | WP_073380998.1 or WP_073382381.1 | -
Acetyl-CoA C-acyltransferase (octanoyl-CoA) (r) | Acetyl-CoA + Octanoyl-CoA (n-C8:0CoA) <=> 3-Oxodecanoyl-CoA + CoA | cytosol | 2.3.1.9 | WP_073377204.1 or WP_073383299.1 | -
3-hydroxyacyl-CoA dehydrogenase (3-oxodecanoyl-CoA) | 3-Oxodecanoyl-CoA + H+ + NADH <=> (S)-3-Hydroxydecanoyl-CoA + NAD+ | cytosol | 1.1.1.35 | WP_073379677.1 or WP_073379979.1 or WP_073380998.1 | -
3-hydroxyacyl-CoA dehydratase (3-hydroxydecanoyl-CoA) | (S)-3-Hydroxydecanoyl-CoA <=> Trans-Dec-2-enoyl-CoA + H2O | cytosol | 4.2.1.74 | WP_073379877.1 or WP_073379980.1 or WP_073380998.1 or WP_073381034.1 | -
Acyl-CoA dehydrogenase (decanoyl-CoA) | Decanoyl-CoA (n-C10:0CoA) + FAD <=> Trans-Dec-2-enoyl-CoA + FADH2 | cytosol | 1.3.99.3 | WP_073380616.1 or WP_073380787.1 or WP_073380852.1 or WP_073383611.1 | -
3-hydroxyacyl-CoA dehydrogenase (3-oxodecanoyl-CoA) | (S)-3-Hydroxydecanoyl-CoA + NAD+ => 3-Oxodecanoyl-CoA + H+ + NADH | cytosol | 1.1.1.35 | WP_073380998.1 or WP_073382381.1 | -
Acetyl-CoA C-acyltransferase (dodecanoyl-CoA) (r) | Acetyl-CoA + Dodecanoyl-CoA (n-C12:0CoA) <=> 3-Oxotetradecanoyl-CoA + CoA | cytosol | 2.3.1.9 | WP_073377204.1 or WP_073383299.1 | -
3-hydroxyacyl-CoA dehydrogenase (3-oxotetradecanoyl-CoA) | 3-Oxotetradecanoyl-CoA + H+ + NADH <=> (S)-3-Hydroxytetradecanoyl-CoA + NAD+ | cytosol | 1.1.1.35 | WP_073379677.1 or WP_073379979.1 or WP_073380998.1 | -
3-hydroxyacyl-CoA dehydrogenase (3-oxotetradecanoyl-CoA) | (S)-3-Hydroxytetradecanoyl-CoA + NAD+ => 3-Oxotetradecanoyl-CoA + H+ + NADH | cytosol | 1.1.1.35 | WP_073380998.1 or WP_073382381.1 | -
Acetyl-CoA C-acyltransferase (tetradecanoyl-CoA) (r) | Acetyl-CoA + Tetradecanoyl-CoA (n-C14:0CoA) <=> 3-Oxohexadecanoyl-CoA + CoA | cytosol | 2.3.1.9 | WP_073377204.1 or WP_073383299.1 | -
3-hydroxyacyl-CoA dehydrogenase (3-oxohexadecanoyl-CoA) | 3-Oxohexadecanoyl-CoA + H+ + NADH <=> (S)-3-Hydroxyhexadecanoyl-CoA + NAD+ | cytosol | 1.1.1.35 | WP_073379677.1 or WP_073379979.1 or WP_073380998.1 | -
3-hydroxyacyl-CoA dehydrogenase (3-oxohexadecanoyl-CoA) | (S)-3-Hydroxyhexadecanoyl-CoA + NAD+ => 3-Oxohexadecanoyl-CoA + H+ + NADH | cytosol | 1.1.1.35 | WP_073380998.1 or WP_073382381.1 | -
Acetyl-CoA acyltransferase (hexadecanoyl-CoA), (r) | 3-Oxooctadecanoyl-CoA + CoA <=> Acetyl-CoA + Palmitoyl-CoA (n-C16:0CoA) | cytosol | - | WP_073377204.1 or WP_073383299.1 | -
Acetyl-CoA carboxylase | Acetyl-CoA + ATP + Bicarbonate => ADP + H+ + Malonyl-CoA + Phosphate | cytosol | 6.4.1.2 | WP_073376873.1 and WP_073379993.1 | -
Malonyl-CoA-ACP transacylase | Acyl carrier protein + Malonyl-CoA <=> CoA + Malonyl-[acyl-carrier protein] | cytosol | 2.3.1.86 | WP_073381119.1 | -
Beta-ketoacyl-ACP synthase | Acetyl-ACP + H+ + Malonyl-[acyl-carrier protein] => Acyl carrier protein + Acetoacetyl-ACP + CO2 | cytosol | 2.3.1.86 | WP_073374305.1 or WP_073378775.1 or WP_073381122.1 | -
Acetyl-CoA ACP transacylase | Acyl carrier protein + Acetyl-CoA <=> Acetyl-ACP + CoA | cytosol | 2.3.1.86 | WP_073381122.1 | -
Beta-ketoacyl-ACP synthase (2) | Acetyl-CoA + H+ + Malonyl-[acyl-carrier protein] => Acetoacetyl-ACP + CO2 + CoA | cytosol | 2.3.1.180 | WP_073381122.1 | -
3-hydroxy-myristoyl-ACP synthesis | Dodecanoyl-ACP (n-C12:0ACP) + 2 H+ + Malonyl-[acyl-carrier protein] + NADPH => (R)-3-Hydroxytetradecanoyl-[acyl-carrier protein] + Acyl carrier protein + CO2 + NADP+ | cytosol | - | WP_073375586.1 and WP_073381122.1 | -
Malonyl-ACP decarboxylase | H+ + Malonyl-[acyl-carrier protein] => Acetyl-ACP + CO2 | cytosol | 4.1.1.87 | WP_073381122.1 | -
Acetyl-CoA C-acyltransferase (decanoyl-CoA) (r) | 3-Oxododecanoyl-CoA + CoA => Acetyl-CoA + Decanoyl-CoA (n-C10:0CoA) | cytosol | 2.3.1.9 | WP_073377204.1 or WP_073383299.1 | -
3-hydroxyacyl-CoA dehydrogenase (3-oxododecanoyl-CoA) | 3-Oxododecanoyl-CoA + H+ + NADH <=> (S)-3-Hydroxydodecanoyl-CoA + NAD+ | cytosol | 1.1.1.35 | WP_073379677.1 or WP_073379979.1 or WP_073380998.1 | -
3-hydroxyacyl-CoA dehydrogenase (3-oxododecanoyl-CoA) | (S)-3-Hydroxydodecanoyl-CoA + NAD+ => 3-Oxododecanoyl-CoA + H+ + NADH | cytosol | 1.1.1.35 | WP_073380998.1 or WP_073382381.1 | -
3-hydroxyacyl-CoA dehydrogenase (3-oxooctadecanoyl-CoA), peroxisomal | 3-Oxooctadecanoyl-CoA + H+ + NADH <=> (S)-3-Hydroxyoctadecanoyl-CoA + NAD+ | cytosol | 1.1.1.35 | WP_073379677.1 or WP_073379979.1 or WP_073380998.1 | -
3-hydroxyacyl-CoA dehydrogenase (3-oxooctadecanoyl-CoA) | (S)-3-Hydroxyoctadecanoyl-CoA + NAD+ => 3-Oxooctadecanoyl-CoA + H+ + NADH | cytosol | 1.1.1.35 | WP_073380998.1 | -

Genes: WP_073377204.1, WP_073379667.1, WP_073383299.1, WP_073384395.1, WP_073376873.1, WP_073379993.1, WP_073377497.1, WP_073380616.1, WP_073380787.1, WP_073380852.1, WP_073383611.1, WP_073381122.1, WP_073379877.1, WP_073379980.1, WP_073380998.1, WP_073381034.1, WP_073379677.1, WP_073379979.1, WP_073382381.1, WP_073374305.1, WP_073378775.1, WP_073375586.1, WP_073381119.1